MapMan bin: Solute transport > carrier-mediated transport > CPA superfamily > CPA-1 family
Species: Triticum dicoccoides
Database: MapMan bin assignment (PLAZA 5.0)
Identifier: 24.2.8.1
Parent bin: Solute transport > carrier-mediated transport > CPA superfamily
Child terms with annotated genes: Solute transport > carrier-mediated transport > CPA superfamily > CPA-1 family > proton:cation antiporter (NHX) (14); Solute transport > carrier-mediated transport > CPA superfamily > CPA-1 family > proton:lithium/sodium cation antiporter (SOS1) (6)

Solute transport > carrier-mediated transport > CPA superfamily > CPA-1 family > proton:cation antiporter (NHX) (14):
TRIDC7BG023660 TRIDC2BG017770 LOC119337953 TRIDC1BG016220 TRIDC1AG015850 LOC119330347 TRIDC2AG014730 TRIDC7AG030940 TRIDC5AG019030 TRIDC5AG028730 TRIDC4BG019620 TRIDC4AG021830 TRIDC5BG030250 TRIDC5BG043020

Solute transport > carrier-mediated transport > CPA superfamily > CPA-1 family > proton:lithium/sodium cation antiporter (SOS1) (6):
- LOC119266682 (sodium/hydrogen exchanger 7-like)
- LOC119274391 (sodium/hydrogen exchanger 8-like)
- TRIDC1BG004810
- TRIDC2AG003640
- TRIDC2AG016400
- TRIDC7AG055230
